Pyridoxine 5'-phosphate biosynthesis in Campylorhamphus procurvoides

Class: Cofactor biosynthesis. Proteins placed by automatic annotation (unreviewed entries).

Sub-pathway: pyridoxine 5'-phosphate from D-erythrose 4-phosphate
Step 3 of 5: phosphoserine transaminase (EC 2.6.1.52). Genes: Psat1 (CAMPRO_R10402, A0A851MD43)
  O-phospho-L-serine + 2-oxoglutarate = 3-phosphooxypyruvate + L-glutamate [RHEA:14329]
